A KEGG organism pathway
Organism: Rhodanobacter glycinis (Prokaryotes > Bacteria > other Gammaproteobacteria > Rhodanobacter)
Genes are placed on KEGG's reference pathway by orthology. The organism may not use every step.
Only part of this genome's gene assignments is listed here.

## Reactions
gamma-L-Glutamyl-L-cysteine => Glutathione. ATP + gamma-L-Glutamyl-L-cysteine + Glycine <=> ADP + Orthophosphate + Glutathione (R00497, EC 6.3.2.3). Catalysed by glutathione synthase: gshB (CS053_05070).
Glutathione => Cys-Gly + L-Glutamate. Glutathione + H2O <=> Cys-Gly + L-Glutamate (R00494, EC 3.4.19.13). Catalysed by gamma-glutamyltranspeptidase / glutathione hydrolase: ggt (CS053_04170), ggt (CS053_13910).
Cys-Gly => Glycine + L-Cysteine. Cys-Gly + H2O <=> L-Cysteine + Glycine (R00899, EC 3.4.11.2). Catalysed by aminopeptidase N: CS053_06890, pepN (CS053_18025).
Glutathione + L-Amino acid => (5-L-Glutamyl)-L-amino acid + Cys-Gly. Glutathione + L-Amino acid <=> Cys-Gly + (5-L-Glutamyl)-L-amino acid (R01262, EC 2.3.2.2). Catalysed by gamma-glutamyltranspeptidase / glutathione hydrolase: ggt.
R-S-Glutathione => R-S-Cysteinylglycine + L-Glutamate. R-S-Glutathione + H2O <=> R-S-Cysteinylglycine + L-Glutamate (R03916, EC 2.3.2.2). Catalysed by gamma-glutamyltranspeptidase / glutathione hydrolase: ggt.
R-S-Cysteinylglycine => S-Substituted L-cysteine + Glycine. R-S-Cysteinylglycine + H2O <=> S-Substituted L-cysteine + Glycine (R04951, EC 3.4.11.2). Catalysed by aminopeptidase N: CS053_06890, pepN.
NADP+ => NADPH. Isocitrate + NADP+ <=> 2-Oxoglutarate + CO2 + NADPH + H+ (R00267, EC 1.1.1.42). Catalysed by isocitrate dehydrogenase: CS053_17470.
NADP+ => NADPH. 6-Phospho-D-gluconate + NADP+ <=> D-Ribulose 5-phosphate + CO2 + NADPH + H+ (R01528, EC 1.1.1.44). Catalysed by 6-phosphogluconate dehydrogenase: gnd (CS053_02055).
NADP+ => NADPH. beta-D-Glucose 6-phosphate + NADP+ <=> D-Glucono-1,5-lactone 6-phosphate + NADPH + H+ (R02736, EC 1.1.1.363, 1.1.1.49). Catalysed by glucose-6-phosphate 1-dehydrogenase: zwf (CS053_00100), zwf (CS053_02060).
Putrescine => Spermidine. S-Adenosylmethioninamine + Putrescine <=> 5'-Methylthioadenosine + Spermidine (R01920, EC 2.5.1.16). Catalysed by spermidine synthase: speE (CS053_18215).
Cadaverine => Aminopropylcadaverine. S-Adenosylmethioninamine + Cadaverine <=> 5'-Methylthioadenosine + Aminopropylcadaverine (R08359, EC 2.5.1.16). Catalysed by spermidine synthase: speE.

Name of this pathway: Glutathione metabolism - Rhodanobacter glycinis
KEGG pathway rgl00480
Class: Metabolism > Metabolism of other amino acids
